# Photosynthesis > photophosphorylation > ATP synthase complex > assembly

Organism: Punica granatum
Source: MapMan bin assignment (PLAZA 5.0)

Photosynthesis > photophosphorylation > ATP synthase complex > assembly > assembly factor (CGL160) (1):
- PGR042G0843

Photosynthesis > photophosphorylation > ATP synthase complex > assembly > assembly factor (BFA1) (1):
PGR004G2573

Identifier: 1.1.9.3
Parent bin: Photosynthesis > photophosphorylation > ATP synthase complex
Child terms with annotated genes: Photosynthesis > photophosphorylation > ATP synthase complex > assembly > assembly factor (CGL160) (1); Photosynthesis > photophosphorylation > ATP synthase complex > assembly > assembly factor (BFA1) (1)
